Organism: Limnochorda pilosa. Proteins placed by automatic annotation (unreviewed entries).

Sub-pathway: UDP-N-acetyl-alpha-D-glucosamine from N-acetyl-alpha-D-glucosamine 1-phosphate
Step 1 of 1: UDP-N-acetylglucosamine diphosphorylase (EC 2.7.7.23); glucosamine-1-phosphate N-acetyltransferase (EC 2.3.1.157). Genes: glmU (LIP_3599, A0A0K2SQJ8)
  N-acetyl-alpha-D-glucosamine 1-phosphate + UTP + H(+) = UDP-N-acetyl-alpha-D-glucosamine + diphosphate [RHEA:13509]
  alpha-D-glucosamine 1-phosphate + acetyl-CoA = N-acetyl-alpha-D-glucosamine 1-phosphate + CoA + H(+) [RHEA:13725]

Pathway: UDP-N-acetyl-alpha-D-glucosamine biosynthesis (nucleotide-sugar biosynthesis) in Limnochorda pilosa.
